A KEGG organism pathway
Organism: Pseudocitrobacter corydidari (Prokaryotes > Bacteria > Enterobacteria > Pseudocitrobacter)
Projected from a reference pathway through KEGG orthologs, so not all of it need apply to this organism.

[Reactions]
L-Arginine <=> D-Arginine (R00567, EC 5.1.1.10). Catalysed by amino-acid racemase: ygeA (G163CM_45030).
L-Alanine <=> D-Alanine (R00401, EC 5.1.1.1). Catalysed by alanine racemase: dadX (G163CM_08780), alr (G163CM_32570).
D-Alanine => D-Alanyl-D-alanine. ATP + 2 D-Alanine <=> ADP + Orthophosphate + D-Alanyl-D-alanine (R01150, EC 6.3.2.4). Catalysed by D-alanine-D-alanine ligase: ddlA (G163CM_24900), ddlB (G163CM_28080).
L-Aspartate <=> D-Aspartate (R00491, EC 5.1.1.13). Catalysed by aspartate racemase: G163CM_17440.
L-Glutamine <=> D-Glutamine (R00579, EC 5.1.1.10). Catalysed by amino-acid racemase: ygeA.
D-Glutamine => D-Glutamate. D-Glutamine + H2O <=> D-Glutamate + Ammonia (R01579, EC 3.5.1.2). Catalysed by glutaminase: glsA2 (G163CM_12420).
D-Glutamate => UDP-N-acetylmuramoyl-L-alanyl-D-glutamate. ATP + UDP-N-acetylmuramoyl-L-alanine + D-Glutamate <=> ADP + Orthophosphate + UDP-N-acetylmuramoyl-L-alanyl-D-glutamate (R02783, EC 6.3.2.9). Catalysed by UDP-N-acetylmuramoylalanine--D-glutamate ligase: murD (G163CM_28120).
N-Acetyl-D-glutamate <=> N-Acetyl-L-glutamate (R13097, EC 5.1.1.25). Catalysed by L-Ala-D/L-Glu epimerase / N-acetyl-D-glutamate racemase: ycjG (G163CM_14270).
L-Glutamate <=> D-Glutamate (R00260, EC 5.1.1.3). Catalysed by glutamate racemase: murI (G163CM_34520).
L-Serine <=> D-Serine (R00589, EC 5.1.1.10). Catalysed by amino-acid racemase: ygeA.
D-Serine <=> Pyruvate. D-Serine <=> Pyruvate + Ammonia (R00221, EC 4.3.1.18). Catalysed by D-serine dehydratase: dsdA (G163CM_35240).
L-Ornithine <=> D-Ornithine (R00672, EC 5.1.1.10). Catalysed by amino-acid racemase: ygeA.
D-Phenylalanine => Phenylpyruvate. D-Phenylalanine + H2O + Quinone <=> Phenylpyruvate + Ammonia + Hydroquinone (R01374, EC 1.4.5.1). Catalysed by D-amino-acid dehydrogenase: dadA (G163CM_08770).
L-Cysteine <=> D-Cysteine (R00903, EC 5.1.1.10). Catalysed by amino-acid racemase: ygeA.
D-Cysteine => Pyruvate. D-Cysteine + H2O <=> Hydrogen sulfide + Ammonia + Pyruvate (R01874, EC 4.4.1.15). Catalysed by D-cysteine desulfhydrase: dcyD (G163CM_07330).
LL-2,6-Diaminoheptanedioate <=> meso-2,6-Diaminoheptanedioate (R02735, EC 5.1.1.7). Catalysed by diaminopimelate epimerase: dapF (G163CM_33960).
meso-2,6-Diaminoheptanedioate => L-Lysine. meso-2,6-Diaminoheptanedioate <=> L-Lysine + CO2 (R00451, EC 4.1.1.20). Catalysed by diaminopimelate decarboxylase: lysA (G163CM_45050).
L-Lysine <=> D-Lysine (R00460, EC 5.1.1.10). Catalysed by amino-acid racemase: ygeA.

Name of this pathway: D-Amino acid metabolism - Pseudocitrobacter corydidari
KEGG pathway psgc00470
Class: Metabolism > Metabolism of other amino acids
